Organism: Solanum tuberosum
Source: MapMan bin assignment (Mercator4 v7, UniTato)

Genes assigned to this bin (1):
- Soltu.DM.01G031360

MapMan bin: Cytoskeleton organisation > actin and tubulin folding > Prefoldin-Like (PFDL) co-chaperone complex > component *(PDRG1)
Identifier: 20.3.4.4
Parent bin: Cytoskeleton organisation > actin and tubulin folding > Prefoldin-Like (PFDL) co-chaperone complex
